Organism: Streptomyces taklimakanensis. Proteins placed by automatic annotation (unreviewed entries).

Member: N-acylneuraminate cytidylyltransferase (EC 2.7.7.43). Genes: F0L17_16625 (A0A6G2BEJ7)
  an N-acylneuraminate + CTP = a CMP-N-acyl-beta-neuraminate + diphosphate [RHEA:11344]

Pathway: N-acetylneuraminate metabolism (amino-sugar metabolism) in Streptomyces taklimakanensis.
